Propanoyl-CoA degradation in Azonexus hydrophilus

Class: Metabolic intermediate metabolism. Proteins placed by automatic annotation (unreviewed entries).

Sub-pathway: succinyl-CoA from propanoyl-CoA
Step 1 of 3: propionyl-CoA carboxylase (EC 6.4.1.3). Genes: BJN45_13085 (A0A1R1I325)
  propanoyl-CoA + hydrogencarbonate + ATP = (S)-methylmalonyl-CoA + ADP + phosphate + H(+) [RHEA:23720]
